Organism: Trifolium pratense

Inferred computationally, by protein orthology, from the curated rice pathway; names of forms and residue numbers follow that pathway's proteins.

Steps:

Step 1: 2'-hydroxygenistein+dimethylallyl-PP->2,3-dehydrokievitone+diphosphate
2'-hydroxygenistein + DMAPP -> 2,3-dehydrokievitone + PPi
Compartment: cytosol
Enzyme or catalyst: LOC123895274 [plastid stroma], dimethylallyltranstransferase activity (EC 2.5.1.1)
Where:
  DMAPP = prenyl diphosphate

Genes (1): LOC123895274

These steps make up the pathway: Kievitone biosynthesis
Plant Reactome R-TPR-1119569

Part of: Secondary metabolism